Nitrate reduction (assimilation) in Thalassovita taeanensis

Class: Nitrogen metabolism. Proteins placed by automatic annotation (unreviewed entries).

Other members. Genes: SAMN04488092_10114 (A0A1H8YRW7)
